L-leucine degradation in Trichoderma atroviride IMI 206040

Class: Amino-acid degradation. Proteins placed by automatic annotation (unreviewed entries).

Sub-pathway: (S)-3-hydroxy-3-methylglutaryl-CoA from 3-isovaleryl-CoA
Step 2 of 3: methylcrotonoyl-CoA carboxylase (EC 6.4.1.4). Genes: TRIATDRAFT_37490 (G9NY66)
  3-methylbut-2-enoyl-CoA + hydrogencarbonate + ATP = 3-methyl-(2E)-glutaconyl-CoA + ADP + phosphate + H(+) [RHEA:13589]
